Organism: Setaria italica
Source: MapMan bin assignment (PLAZA 5.0)

Genes assigned to this bin (2):
- Seita.1G314000
- Seita.7G057900

MapMan bin: Protein biosynthesis > ribosome biogenesis > small ribosomal subunit (SSU) > SSU proteome > component RPS8
Identifier: 17.1.3.1.9
Parent bin: Protein biosynthesis > ribosome biogenesis > small ribosomal subunit (SSU) > SSU proteome
